Pyruvate fermentation in Andreesenella acetica

Class: Fermentation. Proteins placed by automatic annotation (unreviewed entries).

Sub-pathway: formate from pyruvate
Step 1 of 1: formate C-acetyltransferase (EC 2.3.1.54). Genes: pflB (CACET_c15070, A0A0G3W8J1)
  formate + acetyl-CoA = pyruvate + CoA [RHEA:11844]
